Organism: Oryza sativa ssp. indica
Source: MapMan bin assignment (PLAZA 5.0)

Genes assigned to this bin (1):
- OsR498G0510773500.01

MapMan bin: DNA damage response > nucleotide excision repair (NER) > multi-functional TFIIh complex > CAK kinase module > cyclin-dependent kinase subunit
Identifier: 14.6.3.1.3
Parent bin: DNA damage response > nucleotide excision repair (NER) > multi-functional TFIIh complex > CAK kinase module
